Fatty acid biosynthesis in Glossina morsitans morsitans

Class: Lipid metabolism. Proteins placed by automatic annotation (unreviewed entries).

Member: 3-hydroxyacyl-[acyl-carrier-protein] dehydratase (EC 4.2.1.59); 3-oxoacyl-[acyl-carrier-protein] reductase (EC 1.1.1.100); beta-ketoacyl-[acyl-carrier-protein] synthase I (EC 2.3.1.41); enoyl-[acyl-carrier-protein] reductase (NADPH, Re-specific) (EC 1.3.1.39); enoyl-[acyl-carrier-protein] reductase (EC 1.3.1.104); [acyl-carrier-protein] S-acetyltransferase (EC 2.3.1.38); oleoyl-[acyl-carrier-protein] hydrolase (EC 3.1.2.14). Genes: GMOY004308 (A0A1B0FKE1)
  a (3R)-hydroxyacyl-[ACP] = a (2E)-enoyl-[ACP] + H2O [RHEA:13097]
  (3R)-hydroxydecanoyl-[ACP] = (2E)-decenoyl-[ACP] + H2O [RHEA:41860]
  a (3R)-hydroxyacyl-[ACP] + NADP(+) = a 3-oxoacyl-[ACP] + NADPH + H(+) [RHEA:17397]
  a fatty acyl-[ACP] + malonyl-[ACP] + H(+) = a 3-oxoacyl-[ACP] + holo-[ACP] + CO2 [RHEA:22836]
  octanoyl-[ACP] + malonyl-[ACP] + H(+) = 3-oxodecanoyl-[ACP] + holo-[ACP] + CO2 [RHEA:41852]
  dodecanoyl-[ACP] + malonyl-[ACP] + H(+) = 3-oxotetradecanoyl-[ACP] + holo-[ACP] + CO2 [RHEA:41884]
  decanoyl-[ACP] + malonyl-[ACP] + H(+) = 3-oxododecanoyl-[ACP] + holo-[ACP] + CO2 [RHEA:41868]
  hexanoyl-[ACP] + malonyl-[ACP] + H(+) = 3-oxooctanoyl-[ACP] + holo-[ACP] + CO2 [RHEA:41836]
  tetradecanoyl-[ACP] + malonyl-[ACP] + H(+) = 3-oxohexadecanoyl-[ACP] + holo-[ACP] + CO2 [RHEA:41900]
  butanoyl-[ACP] + malonyl-[ACP] + H(+) = 3-oxohexanoyl-[ACP] + holo-[ACP] + CO2 [RHEA:41820]
  a 2,3-saturated acyl-[ACP] + NADP(+) = a (2E)-enoyl-[ACP] + NADPH + H(+) [RHEA:22564]
  (3R)-hydroxyhexadecanoyl-[ACP] = (2E)-hexadecenoyl-[ACP] + H2O [RHEA:41908]
  3-oxobutanoyl-[ACP] + NADPH + H(+) = (3R)-hydroxybutanoyl-[ACP] + NADP(+) [RHEA:41804]
  3-oxooctanoyl-[ACP] + NADPH + H(+) = (3R)-hydroxyoctanoyl-[ACP] + NADP(+) [RHEA:41840]
  (2E)-butenoyl-[ACP] + NADPH + H(+) = butanoyl-[ACP] + NADP(+) [RHEA:41812]
  (3R)-hydroxydodecanoyl-[ACP] = (2E)-dodecenoyl-[ACP] + H2O [RHEA:41876]
  3-oxohexanoyl-[ACP] + NADPH + H(+) = (3R)-hydroxyhexanoyl-[ACP] + NADP(+) [RHEA:41824]
  hexadecanoyl-[ACP] + malonyl-[ACP] + H(+) = 3-oxooctadecanoyl-[ACP] + holo-[ACP] + CO2 [RHEA:41916]
  3-oxohexadecanoyl-[ACP] + NADPH + H(+) = (3R)-hydroxyhexadecanoyl-[ACP] + NADP(+) [RHEA:41904]
  (3R)-hydroxytetradecanoyl-[ACP] = (2E)-tetradecenoyl-[ACP] + H2O [RHEA:41892]
  (3R)-hydroxybutanoyl-[ACP] = (2E)-butenoyl-[ACP] + H2O [RHEA:41808]
  (3R)-hydroxyoctanoyl-[ACP] = (2E)-octenoyl-[ACP] + H2O [RHEA:41844]
  (3R)-hydroxyhexanoyl-[ACP] = (2E)-hexenoyl-[ACP] + H2O [RHEA:41828]
  3-oxodecanoyl-[ACP] + NADPH + H(+) = (3R)-hydroxydecanoyl-[ACP] + NADP(+) [RHEA:41856]
  3-oxododecanoyl-[ACP] + NADPH + H(+) = (3R)-hydroxydodecanoyl-[ACP] + NADP(+) [RHEA:41872]
  (2E)-hexenoyl-[ACP] + NADPH + H(+) = hexanoyl-[ACP] + NADP(+) [RHEA:41832]
  (2E)-hexadecenoyl-[ACP] + NADPH + H(+) = hexadecanoyl-[ACP] + NADP(+) [RHEA:41912]
  (2E)-octenoyl-[ACP] + NADPH + H(+) = octanoyl-[ACP] + NADP(+) [RHEA:41848]
  (3R)-hydroxyoctadecanoyl-[ACP] = (2E)-octadecenoyl-[ACP] + H2O [RHEA:41924]
  (2E)-octadecenoyl-[ACP] + NADPH + H(+) = octadecanoyl-[ACP] + NADP(+) [RHEA:41928]
  (2E)-tetradecenoyl-[ACP] + NADPH + H(+) = tetradecanoyl-[ACP] + NADP(+) [RHEA:41896]
  acetyl-[ACP] + malonyl-[ACP] + H(+) = 3-oxobutanoyl-[ACP] + holo-[ACP] + CO2 [RHEA:41800]
  3-oxotetradecanoyl-[ACP] + NADPH + H(+) = (3R)-hydroxytetradecanoyl-[ACP] + NADP(+) [RHEA:41888]
  holo-[ACP] + acetyl-CoA = acetyl-[ACP] + CoA [RHEA:41788]
  3-oxooctadecanoyl-[ACP] + NADPH + H(+) = (3R)-hydroxyoctadecanoyl-[ACP] + NADP(+) [RHEA:41920]
  tetradecanoyl-[ACP] + H2O = tetradecanoate + holo-[ACP] + H(+) [RHEA:30123]
  hexadecanoyl-[ACP] + H2O = hexadecanoate + holo-[ACP] + H(+) [RHEA:41932]
  (2E)-decenoyl-[ACP] + NADPH + H(+) = decanoyl-[ACP] + NADP(+) [RHEA:41864]
  (2E)-dodecenoyl-[ACP] + NADPH + H(+) = dodecanoyl-[ACP] + NADP(+) [RHEA:41880]
Member: 3-hydroxyacyl-[acyl-carrier-protein] dehydratase (EC 4.2.1.59); 3-oxoacyl-[acyl-carrier-protein] reductase (EC 1.1.1.100); beta-ketoacyl-[acyl-carrier-protein] synthase I (EC 2.3.1.41); enoyl-[acyl-carrier-protein] reductase (NADPH, Re-specific) (EC 1.3.1.39); enoyl-[acyl-carrier-protein] reductase (EC 1.3.1.104); oleoyl-[acyl-carrier-protein] hydrolase (EC 3.1.2.14); [acyl-carrier-protein] S-acetyltransferase (EC 2.3.1.38). Genes: GMOY008601 (A0A1B0G5K5)
  a (3R)-hydroxyacyl-[ACP] = a (2E)-enoyl-[ACP] + H2O [RHEA:13097]
  (3R)-hydroxydecanoyl-[ACP] = (2E)-decenoyl-[ACP] + H2O [RHEA:41860]
  a (3R)-hydroxyacyl-[ACP] + NADP(+) = a 3-oxoacyl-[ACP] + NADPH + H(+) [RHEA:17397]
  a fatty acyl-[ACP] + malonyl-[ACP] + H(+) = a 3-oxoacyl-[ACP] + holo-[ACP] + CO2 [RHEA:22836]
  decanoyl-[ACP] + malonyl-[ACP] + H(+) = 3-oxododecanoyl-[ACP] + holo-[ACP] + CO2 [RHEA:41868]
  hexanoyl-[ACP] + malonyl-[ACP] + H(+) = 3-oxooctanoyl-[ACP] + holo-[ACP] + CO2 [RHEA:41836]
  octanoyl-[ACP] + malonyl-[ACP] + H(+) = 3-oxodecanoyl-[ACP] + holo-[ACP] + CO2 [RHEA:41852]
  tetradecanoyl-[ACP] + malonyl-[ACP] + H(+) = 3-oxohexadecanoyl-[ACP] + holo-[ACP] + CO2 [RHEA:41900]
  dodecanoyl-[ACP] + malonyl-[ACP] + H(+) = 3-oxotetradecanoyl-[ACP] + holo-[ACP] + CO2 [RHEA:41884]
  butanoyl-[ACP] + malonyl-[ACP] + H(+) = 3-oxohexanoyl-[ACP] + holo-[ACP] + CO2 [RHEA:41820]
  a 2,3-saturated acyl-[ACP] + NADP(+) = a (2E)-enoyl-[ACP] + NADPH + H(+) [RHEA:22564]
  (3R)-hydroxyhexadecanoyl-[ACP] = (2E)-hexadecenoyl-[ACP] + H2O [RHEA:41908]
  (3R)-hydroxytetradecanoyl-[ACP] = (2E)-tetradecenoyl-[ACP] + H2O [RHEA:41892]
  3-oxohexanoyl-[ACP] + NADPH + H(+) = (3R)-hydroxyhexanoyl-[ACP] + NADP(+) [RHEA:41824]
  hexadecanoyl-[ACP] + malonyl-[ACP] + H(+) = 3-oxooctadecanoyl-[ACP] + holo-[ACP] + CO2 [RHEA:41916]
  3-oxooctanoyl-[ACP] + NADPH + H(+) = (3R)-hydroxyoctanoyl-[ACP] + NADP(+) [RHEA:41840]
  (3R)-hydroxyoctanoyl-[ACP] = (2E)-octenoyl-[ACP] + H2O [RHEA:41844]
  (3R)-hydroxybutanoyl-[ACP] = (2E)-butenoyl-[ACP] + H2O [RHEA:41808]
  (3R)-hydroxyhexanoyl-[ACP] = (2E)-hexenoyl-[ACP] + H2O [RHEA:41828]
  3-oxodecanoyl-[ACP] + NADPH + H(+) = (3R)-hydroxydecanoyl-[ACP] + NADP(+) [RHEA:41856]
  (3R)-hydroxydodecanoyl-[ACP] = (2E)-dodecenoyl-[ACP] + H2O [RHEA:41876]
  3-oxobutanoyl-[ACP] + NADPH + H(+) = (3R)-hydroxybutanoyl-[ACP] + NADP(+) [RHEA:41804]
  3-oxohexadecanoyl-[ACP] + NADPH + H(+) = (3R)-hydroxyhexadecanoyl-[ACP] + NADP(+) [RHEA:41904]
  (2E)-butenoyl-[ACP] + NADPH + H(+) = butanoyl-[ACP] + NADP(+) [RHEA:41812]
  hexadecanoyl-[ACP] + H2O = hexadecanoate + holo-[ACP] + H(+) [RHEA:41932]
  holo-[ACP] + acetyl-CoA = acetyl-[ACP] + CoA [RHEA:41788]
  3-oxooctadecanoyl-[ACP] + NADPH + H(+) = (3R)-hydroxyoctadecanoyl-[ACP] + NADP(+) [RHEA:41920]
  tetradecanoyl-[ACP] + H2O = tetradecanoate + holo-[ACP] + H(+) [RHEA:30123]
  (2E)-octenoyl-[ACP] + NADPH + H(+) = octanoyl-[ACP] + NADP(+) [RHEA:41848]
  (3R)-hydroxyoctadecanoyl-[ACP] = (2E)-octadecenoyl-[ACP] + H2O [RHEA:41924]
  (2E)-octadecenoyl-[ACP] + NADPH + H(+) = octadecanoyl-[ACP] + NADP(+) [RHEA:41928]
  (2E)-hexenoyl-[ACP] + NADPH + H(+) = hexanoyl-[ACP] + NADP(+) [RHEA:41832]
  (2E)-hexadecenoyl-[ACP] + NADPH + H(+) = hexadecanoyl-[ACP] + NADP(+) [RHEA:41912]
  (2E)-tetradecenoyl-[ACP] + NADPH + H(+) = tetradecanoyl-[ACP] + NADP(+) [RHEA:41896]
  3-oxododecanoyl-[ACP] + NADPH + H(+) = (3R)-hydroxydodecanoyl-[ACP] + NADP(+) [RHEA:41872]
  acetyl-[ACP] + malonyl-[ACP] + H(+) = 3-oxobutanoyl-[ACP] + holo-[ACP] + CO2 [RHEA:41800]
  3-oxotetradecanoyl-[ACP] + NADPH + H(+) = (3R)-hydroxytetradecanoyl-[ACP] + NADP(+) [RHEA:41888]
  (2E)-decenoyl-[ACP] + NADPH + H(+) = decanoyl-[ACP] + NADP(+) [RHEA:41864]
  (2E)-dodecenoyl-[ACP] + NADPH + H(+) = dodecanoyl-[ACP] + NADP(+) [RHEA:41880]
Member: 3-hydroxyacyl-[acyl-carrier-protein] dehydratase (EC 4.2.1.59); 3-oxoacyl-[acyl-carrier-protein] reductase (EC 1.1.1.100); beta-ketoacyl-[acyl-carrier-protein] synthase I (EC 2.3.1.41); enoyl-[acyl-carrier-protein] reductase (NADPH, Re-specific) (EC 1.3.1.39); enoyl-[acyl-carrier-protein] reductase (EC 1.3.1.104); oleoyl-[acyl-carrier-protein] hydrolase (EC 3.1.2.14); [acyl-carrier-protein] S-acetyltransferase (EC 2.3.1.38). Genes: GMOY004926 (A0A1B0FM30)
  a (3R)-hydroxyacyl-[ACP] = a (2E)-enoyl-[ACP] + H2O [RHEA:13097]
  (3R)-hydroxydecanoyl-[ACP] = (2E)-decenoyl-[ACP] + H2O [RHEA:41860]
  a (3R)-hydroxyacyl-[ACP] + NADP(+) = a 3-oxoacyl-[ACP] + NADPH + H(+) [RHEA:17397]
  a fatty acyl-[ACP] + malonyl-[ACP] + H(+) = a 3-oxoacyl-[ACP] + holo-[ACP] + CO2 [RHEA:22836]
  tetradecanoyl-[ACP] + malonyl-[ACP] + H(+) = 3-oxohexadecanoyl-[ACP] + holo-[ACP] + CO2 [RHEA:41900]
  decanoyl-[ACP] + malonyl-[ACP] + H(+) = 3-oxododecanoyl-[ACP] + holo-[ACP] + CO2 [RHEA:41868]
  dodecanoyl-[ACP] + malonyl-[ACP] + H(+) = 3-oxotetradecanoyl-[ACP] + holo-[ACP] + CO2 [RHEA:41884]
  hexanoyl-[ACP] + malonyl-[ACP] + H(+) = 3-oxooctanoyl-[ACP] + holo-[ACP] + CO2 [RHEA:41836]
  octanoyl-[ACP] + malonyl-[ACP] + H(+) = 3-oxodecanoyl-[ACP] + holo-[ACP] + CO2 [RHEA:41852]
  butanoyl-[ACP] + malonyl-[ACP] + H(+) = 3-oxohexanoyl-[ACP] + holo-[ACP] + CO2 [RHEA:41820]
  a 2,3-saturated acyl-[ACP] + NADP(+) = a (2E)-enoyl-[ACP] + NADPH + H(+) [RHEA:22564]
  (3R)-hydroxyhexadecanoyl-[ACP] = (2E)-hexadecenoyl-[ACP] + H2O [RHEA:41908]
  (3R)-hydroxybutanoyl-[ACP] = (2E)-butenoyl-[ACP] + H2O [RHEA:41808]
  (3R)-hydroxytetradecanoyl-[ACP] = (2E)-tetradecenoyl-[ACP] + H2O [RHEA:41892]
  (3R)-hydroxyhexanoyl-[ACP] = (2E)-hexenoyl-[ACP] + H2O [RHEA:41828]
  3-oxodecanoyl-[ACP] + NADPH + H(+) = (3R)-hydroxydecanoyl-[ACP] + NADP(+) [RHEA:41856]
  3-oxooctanoyl-[ACP] + NADPH + H(+) = (3R)-hydroxyoctanoyl-[ACP] + NADP(+) [RHEA:41840]
  3-oxohexanoyl-[ACP] + NADPH + H(+) = (3R)-hydroxyhexanoyl-[ACP] + NADP(+) [RHEA:41824]
  hexadecanoyl-[ACP] + malonyl-[ACP] + H(+) = 3-oxooctadecanoyl-[ACP] + holo-[ACP] + CO2 [RHEA:41916]
  3-oxobutanoyl-[ACP] + NADPH + H(+) = (3R)-hydroxybutanoyl-[ACP] + NADP(+) [RHEA:41804]
  (2E)-butenoyl-[ACP] + NADPH + H(+) = butanoyl-[ACP] + NADP(+) [RHEA:41812]
  3-oxohexadecanoyl-[ACP] + NADPH + H(+) = (3R)-hydroxyhexadecanoyl-[ACP] + NADP(+) [RHEA:41904]
  (3R)-hydroxyoctanoyl-[ACP] = (2E)-octenoyl-[ACP] + H2O [RHEA:41844]
  (3R)-hydroxydodecanoyl-[ACP] = (2E)-dodecenoyl-[ACP] + H2O [RHEA:41876]
  hexadecanoyl-[ACP] + H2O = hexadecanoate + holo-[ACP] + H(+) [RHEA:41932]
  tetradecanoyl-[ACP] + H2O = tetradecanoate + holo-[ACP] + H(+) [RHEA:30123]
  (2E)-hexenoyl-[ACP] + NADPH + H(+) = hexanoyl-[ACP] + NADP(+) [RHEA:41832]
  (2E)-hexadecenoyl-[ACP] + NADPH + H(+) = hexadecanoyl-[ACP] + NADP(+) [RHEA:41912]
  3-oxooctadecanoyl-[ACP] + NADPH + H(+) = (3R)-hydroxyoctadecanoyl-[ACP] + NADP(+) [RHEA:41920]
  holo-[ACP] + acetyl-CoA = acetyl-[ACP] + CoA [RHEA:41788]
  (2E)-octadecenoyl-[ACP] + NADPH + H(+) = octadecanoyl-[ACP] + NADP(+) [RHEA:41928]
  (2E)-octenoyl-[ACP] + NADPH + H(+) = octanoyl-[ACP] + NADP(+) [RHEA:41848]
  (3R)-hydroxyoctadecanoyl-[ACP] = (2E)-octadecenoyl-[ACP] + H2O [RHEA:41924]
  3-oxododecanoyl-[ACP] + NADPH + H(+) = (3R)-hydroxydodecanoyl-[ACP] + NADP(+) [RHEA:41872]
  (2E)-decenoyl-[ACP] + NADPH + H(+) = decanoyl-[ACP] + NADP(+) [RHEA:41864]
  (2E)-dodecenoyl-[ACP] + NADPH + H(+) = dodecanoyl-[ACP] + NADP(+) [RHEA:41880]
  (2E)-tetradecenoyl-[ACP] + NADPH + H(+) = tetradecanoyl-[ACP] + NADP(+) [RHEA:41896]
  acetyl-[ACP] + malonyl-[ACP] + H(+) = 3-oxobutanoyl-[ACP] + holo-[ACP] + CO2 [RHEA:41800]
  3-oxotetradecanoyl-[ACP] + NADPH + H(+) = (3R)-hydroxytetradecanoyl-[ACP] + NADP(+) [RHEA:41888]
Member: [acyl-carrier-protein] S-malonyltransferase (EC 2.3.1.39). Genes: GMOY008043 (A0A1B0G3Z5)
  holo-[ACP] + malonyl-CoA = malonyl-[ACP] + CoA [RHEA:41792]
Member: very-long-chain (3R)-3-hydroxyacyl-CoA dehydratase (EC 4.2.1.134). Genes: D3TMR3, GMOY003501 (A0A1B0FI89)
  a very-long-chain (3R)-3-hydroxyacyl-CoA = a very-long-chain (2E)-enoyl-CoA + H2O [RHEA:45812]
Member: [histone H3]-trimethyl-L-lysine(4) demethylase (EC 1.14.11.67). Genes: GMOY003290 (A0A1B0FHN1)
  N(6),N(6),N(6)-trimethyl-L-lysyl(4)-[histone H3] + 3 2-oxoglutarate + 3 O2 = L-lysyl(4)-[histone H3] + 3 formaldehyde + 3 succinate + 3 CO2 [RHEA:60208]
Other members. Genes: GMOY001552 (A0A1B0FD88), GMOY004309 (A0A1B0FKI3), GMOY007148 (A0A1B0G1J3), GMOY008602 (A0A1B0G5K6), GMOY009079 (A0A1B0G6Y6)
